Riboflavin biosynthesis in Kaistella chaponensis

Class: Cofactor biosynthesis. Proteins placed by automatic annotation (unreviewed entries).

Sub-pathway: 2-hydroxy-3-oxobutyl phosphate from D-ribulose 5-phosphate
Step 1 of 1: 3,4-dihydroxy-2-butanone-4-phosphate synthase (EC 4.1.99.12). Genes: ribB (SAMN05421789_101127, A0A1N7J585)
  D-ribulose 5-phosphate = (2S)-2-hydroxy-3-oxobutyl phosphate + formate + H(+) [RHEA:18457]

Sub-pathway: 5-amino-6-(D-ribitylamino)uracil from GTP
Step 1 of 4: GTP cyclohydrolase II (EC 3.5.4.25). Genes: ribA (SAMN05421789_104204, A0A1N7L470)
  GTP + 4 H2O = 2,5-diamino-6-hydroxy-4-(5-phosphoribosylamino)-pyrimidine + formate + 2 phosphate + 3 H(+) [RHEA:23704]
Step 2 of 4: diaminohydroxyphosphoribosylaminopyrimidine deaminase (EC 3.5.4.26); 5-amino-6-(5-phosphoribosylamino)uracil reductase (EC 1.1.1.193). Genes: SAMN05421789_11428 (A0A1N7NFE2)
  2,5-diamino-6-hydroxy-4-(5-phosphoribosylamino)-pyrimidine + H2O + H(+) = 5-amino-6-(5-phospho-D-ribosylamino)uracil + NH4(+) [RHEA:21868]
  5-amino-6-(5-phospho-D-ribitylamino)uracil + NADP(+) = 5-amino-6-(5-phospho-D-ribosylamino)uracil + NADPH + H(+) [RHEA:17845]

Sub-pathway: riboflavin from 2-hydroxy-3-oxobutyl phosphate and 5-amino-6-(D-ribitylamino)uracil
Step 1 of 2: 6,7-dimethyl-8-ribityllumazine synthase (EC 2.5.1.78). Genes: ribH (SAMN05421789_1054, A0A1N7LCQ6)
  (2S)-2-hydroxy-3-oxobutyl phosphate + 5-amino-6-(D-ribitylamino)uracil = 6,7-dimethyl-8-(1-D-ribityl)lumazine + phosphate + 2 H2O + H(+) [RHEA:26152]
